MapMan bin: Coenzyme metabolism > chlorophyll metabolism > chlorophyll catabolism
Species: Physcomitrium patens
Database: MapMan bin assignment (PLAZA 5.0)
Identifier: 7.13.2
Parent bin: Coenzyme metabolism > chlorophyll metabolism
Child terms with annotated genes: Coenzyme metabolism > chlorophyll metabolism > chlorophyll catabolism > chlorophyllase (CLH) (1); Coenzyme metabolism > chlorophyll metabolism > chlorophyll catabolism > chlorophyll dephytylase (CLD) (2); Coenzyme metabolism > chlorophyll metabolism > chlorophyll catabolism > 7-hydroxymethyl chlorophyll(ide) a reductase (HCAR) (1); Coenzyme metabolism > chlorophyll metabolism > chlorophyll catabolism > chlorophyll b reductase complex (2); Coenzyme metabolism > chlorophyll metabolism > chlorophyll catabolism > PAO-phyllobilin pathway (8)

Coenzyme metabolism > chlorophyll metabolism > chlorophyll catabolism > chlorophyllase (CLH) (1):
LOC112273217

Coenzyme metabolism > chlorophyll metabolism > chlorophyll catabolism > chlorophyll dephytylase (CLD) (2):
LOC112286065 LOC112286497

Coenzyme metabolism > chlorophyll metabolism > chlorophyll catabolism > 7-hydroxymethyl chlorophyll(ide) a reductase (HCAR) (1):
LOC112278871

Coenzyme metabolism > chlorophyll metabolism > chlorophyll catabolism > chlorophyll b reductase complex (2):
LOC112274506, LOC112286881

Coenzyme metabolism > chlorophyll metabolism > chlorophyll catabolism > PAO-phyllobilin pathway (8):
- LOC112279655 (pheophorbide a oxygenase, chloroplastic)
- LOC112286188 (protein STAY-GREEN homolog, chloroplastic)
- LOC112273408 (protein STAY-GREEN homolog, chloroplastic)
- LOC112284490 (pheophorbide a oxygenase, chloroplastic)
- LOC112279759 (protein STAY-GREEN homolog, chloroplastic)
- LOC112294044 (protein STAY-GREEN homolog, chloroplastic)
- LOC112277537 (pheophytinase, chloroplastic)
- LOC112292462 (red chlorophyll catabolite reductase)
